MapMan bin: Cell cycle organisation > cell cycle control > cyclin-dependent regulation > cyclin-dependent protein kinase complex > catalytic component CDKF
Species: Zea mays
Database: MapMan bin assignment (PLAZA 5.0)
Identifier: 13.1.1.2.6
Parent bin: Cell cycle organisation > cell cycle control > cyclin-dependent regulation > cyclin-dependent protein kinase complex

Genes assigned to this bin (1):
- LOC100284050 (CAK1AT)
